MapMan bin: Secondary metabolism > terpenoids > methylerythritol phosphate (MEP) pathway > 1-deoxy-d-xylulose 5-phosphate import
Species: Spirodela polyrhiza
Database: MapMan bin assignment (PLAZA 5.0)
Identifier: 9.1.2.1
Parent bin: Secondary metabolism > terpenoids > methylerythritol phosphate (MEP) pathway
Child terms with annotated genes: Secondary metabolism > terpenoids > methylerythritol phosphate (MEP) pathway > 1-deoxy-d-xylulose 5-phosphate import > D-xylulose kinase (1)

Secondary metabolism > terpenoids > methylerythritol phosphate (MEP) pathway > 1-deoxy-d-xylulose 5-phosphate import > D-xylulose kinase (1):
Spipo3G0108700
